Pathway: Other glycan degradation - Battus philenor (pipe-vine swallowtail)
KEGG pathway bphi00511
Organism: Battus philenor (pipe-vine swallowtail) (Eukaryotes > Animals > Insects > Lepidoptera)
Projected from a reference pathway through KEGG orthologs, so not all of it need apply to this organism.
Class: Metabolism > Glycan biosynthesis and metabolism

Genes
137930669: beta-galactosidase-like [K12309; EC 3.2.1.23]
Hexo2 (137919180): (RefSeq) chitooligosaccharidolytic beta-N-acetylglucosaminidase [K12373; EC 3.2.1.52]
137921803: beta-hexosaminidase subunit beta-like [K12373; EC 3.2.1.52]
Hexo1 (137932598): (RefSeq) chitooligosaccharidolytic beta-N-acetylglucosaminidase [K12373; EC 3.2.1.52]
137925821: hexosaminidase D-like [K14459; EC 3.2.1.52]
137932194: hexosaminidase D-like [K14459; EC 3.2.1.52]
FDL (137921566): probable beta-hexosaminidase fdl [K20730; EC 3.2.1.52]
137921649: probable beta-hexosaminidase fdl [K20730; EC 3.2.1.52]
137924848: probable beta-hexosaminidase fdl [K20730; EC 3.2.1.52]
137932672: alpha-mannosidase 2-like [K01191; EC 3.2.1.24]
alpha-Man-IIb (137933292): (RefSeq) alpha-mannosidase 2 [K01191; EC 3.2.1.24]
137922942: lysosomal alpha-mannosidase-like [K12311; EC 3.2.1.24]
137927460: lysosomal alpha-mannosidase-like [K12311; EC 3.2.1.24]
beta-Man (137919866): (RefSeq) beta-mannosidase [K01192; EC 3.2.1.25]
ENGase (137932372): (RefSeq) uncharacterized protein ENGase [K01227; EC 3.2.1.96]
137930267: tissue alpha-L-fucosidase-like [K01206; EC 3.2.1.51]
137930435: putative alpha-L-fucosidase [K01206; EC 3.2.1.51]
137928571: N(4)-(Beta-N-acetylglucosaminyl)-L-asparaginase- like [K01444; EC 3.5.1.26]
137924074: lysosomal acid glucosylceramidase-like [K01201; EC 3.2.1.45]
137924364: lysosomal acid glucosylceramidase-like [K01201; EC 3.2.1.45]
137928993: lysosomal acid glucosylceramidase-like [K01201; EC 3.2.1.45]
137933053: non-lysosomal glucosylceramidase [K17108; EC 3.2.1.45]
